LPS lipid A biosynthesis in Streptomyces tirandamycinicus

Class: Bacterial outer membrane biogenesis. Proteins placed by automatic annotation (unreviewed entries).

Member: UDP-N-acetylglucosamine diphosphorylase (EC 2.7.7.23); glucosamine-1-phosphate N-acetyltransferase (EC 2.3.1.157). Genes: glmU (DDW44_12055, A0A2S1SSR0)
  N-acetyl-alpha-D-glucosamine 1-phosphate + UTP + H(+) = UDP-N-acetyl-alpha-D-glucosamine + diphosphate [RHEA:13509]
  alpha-D-glucosamine 1-phosphate + acetyl-CoA = N-acetyl-alpha-D-glucosamine 1-phosphate + CoA + H(+) [RHEA:13725]
